# Cell wall organisation > lignin > monolignol glycosylation and deglycosylation > coniferin beta-glucosidase

Organism: Medicago truncatula
Source: MapMan bin assignment (PLAZA 5.0)

Genes assigned to this bin (6):
Medtr2g079550 Medtr4g131810 Medtr2g022760 Medtr4g131800 Medtr2g079580 Medtr2g022710

Identifier: 21.6.3.2
Parent bin: Cell wall organisation > lignin > monolignol glycosylation and deglycosylation
